# Polyamine metabolism > putrescine biosynthesis > cytosolic pathway > ornithine decarboxylase

Organism: Phyllostachys edulis
Source: MapMan bin assignment (PLAZA 5.0)

Genes assigned to this bin (4):
PH02Gene43042 PH02Gene41607 PH02Gene16563 PH02Gene05076

Identifier: 8.1.2.1
Parent bin: Polyamine metabolism > putrescine biosynthesis > cytosolic pathway
